Menaquinone biosynthesis in Candidatus Desulfofervidus auxilii

Class: Quinol/quinone metabolism. Proteins placed by automatic annotation (unreviewed entries).

Sub-pathway: menaquinol from 1,4-dihydroxy-2-naphthoate
Step 2 of 2: demethylmenaquinone methyltransferase (EC 2.1.1.163). Genes: menG (HS1_001651, A0A7U4QLA8)
  a 2-demethylmenaquinol + S-adenosyl-L-methionine = a menaquinol + S-adenosyl-L-homocysteine + H(+) [RHEA:42640]

Not placed at a step:
Member: futalosine hydrolase (EC 3.2.2.26). Genes: mqnB (HS1_002224, A0A7U4TJ16)
  futalosine + H2O = dehypoxanthine futalosine + hypoxanthine [RHEA:25904]
Member: aminodeoxyfutalosine synthase (EC 2.5.1.120). Genes: mqnE (HS1_000021, A0A7U4TH38)
  3-[(1-carboxyvinyl)-oxy]benzoate + S-adenosyl-L-methionine + H2O = 6-amino-6-deoxyfutalosine + hydrogencarbonate + L-methionine + H(+) [RHEA:33075]
Member: cyclic dehypoxanthinyl futalosine synthase (EC 1.21.98.1). Genes: mqnC (HS1_000022, A0A7U4QI81)
  dehypoxanthine futalosine + S-adenosyl-L-methionine = cyclic dehypoxanthinylfutalosinate + 5'-deoxyadenosine + L-methionine + H(+) [RHEA:33083]
Member: 5,8-dihydroxy-2-naphthoate synthase (EC 4.1.99.29). Genes: mqnD (HS1_002225, A0A7U4QMD1)
  cyclic dehypoxanthinylfutalosinate = 1,4-dihydroxy-6-naphthoate + dihydroxyacetone [RHEA:33087]
Member: chorismate dehydratase (EC 4.2.1.151). Genes: mqnA (HS1_000024, A0A7U4QI82)
  chorismate = 3-[(1-carboxyvinyl)-oxy]benzoate + H2O [RHEA:40051]
